Biosynthesis of type II polyketide products in Collimonas fungivorans (strain Ter331)
Subsystem of Path2Models BMID000000142025, a genome-scale metabolic model of Collimonas fungivorans (strain Ter331). It holds 1 reaction and 5 genes.
The model assigns no subsystems; reactions are grouped by the KEGG pathway of their KEGG reaction, so a group may be only a fragment of its pathway. Arrows are two-way because the pipeline did not curate directions.

- 2 H(+) + NADH(2-) + flavin mononucleotide ⇌ FMNH2 + NAD(+) in the intracellular. FMNH2:NAD+ oxidoreductase (EC 1.5.1.-, 1.5.1.29, 1.5.1.39, 1.5.1.41, 1.5.1.42), encoded by CFU_3032 or MetaCyc_GJNH_353_MONOMER or MetaCyc_GJNH_2613_MONOMER or MetaCyc_GJNH_2703_MONOMER or MetaCyc_GJNH_3125_MONOMER.